Organism: Fragaria vesca
Source: MapMan bin assignment (PLAZA 5.0)

Regulatory factor (2):
FvH4_5g13740, FvH4_5g15500

Regulatory factor (4):
FvH4_1g19890, FvH4_5g26750, FvH4_7g15760, FvH4_7g17800

MapMan bin: Photosynthesis > photophosphorylation > photosystem II > photosynthetic acclimation > thylakoid grana stacking
Identifier: 1.1.1.5.4
Parent bin: Photosynthesis > photophosphorylation > photosystem II > photosynthetic acclimation
Child terms with annotated genes: Photosynthesis > photophosphorylation > photosystem II > photosynthetic acclimation > thylakoid grana stacking > regulatory factor (RIQ) (2); Photosynthesis > photophosphorylation > photosystem II > photosynthetic acclimation > thylakoid grana stacking > regulatory factor (CURT) (4)
